Fatty acid activation in Treponema porcinum ATCC BAA 908
Subsystem of EMBL GEMs Treponema porcinum ATCC BAA 908, a genome-scale metabolic model of Treponema porcinum ATCC BAA 908. It holds 3 reactions and 2 genes.
The model file names no subsystems; reactions are grouped by the subsystem or pathway that their identifiers have in BiGG, VMH, KEGG or MetaCyc, so a group may be only a fragment of its pathway.

- ATP + Coenzyme A + Hexadecanoate (n-C16:0) -> AMP + Palmitoyl-CoA (n-C16:0CoA) + Diphosphate in the cytosol. Fatty acid  CoA ligase  hexadecanoate (EC 6.2.1.3), encoded by B5D55_RS01425 or B5D55_RS10525.
- ATP + Coenzyme A + Hexadecenoate (n-C16:1) -> AMP + Hexadecenoyl-CoA (n-C16:1CoA) + Diphosphate in the cytosol. Fatty acid  CoA ligase  hexadecenoate, encoded by B5D55_RS10525.
- ATP + Coenzyme A + Octadecenoate (n-C18:1) -> AMP + Octadecenoyl-CoA (n-C18:1CoA) + Diphosphate in the cytosol. Fatty acid  CoA ligase  octadecenoate, encoded by B5D55_RS10525.